# Arginine biosynthesis - Acidocella sp. MX-AZ03
KEGG pathway acim00220
Organism: Acidocella sp. MX-AZ03 (Prokaryotes > Bacteria > Alphaproteobacteria > Acidocella)
The steps and any description are KEGG's general ones. This genome's genes are matched to them by orthology.
Class: Metabolism > Amino acid metabolism

[Ornithine biosynthesis, glutamate => ornithine (module M00028, complete in this genome)]
(1) L-Glutamate => N-Acetyl-L-glutamate. Acetyl-CoA + L-Glutamate <=> CoA + N-Acetyl-L-glutamate (R00259, EC 2.3.1.1). Catalysed by glutamate N-acetyltransferase / amino-acid N-acetyltransferase: argJ (GT370_17780).
(2) N-Acetyl-L-glutamate => N-Acetyl-L-glutamate 5-phosphate. ATP + N-Acetyl-L-glutamate <=> ADP + N-Acetyl-L-glutamate 5-phosphate (R02649, EC 2.7.2.8). Catalysed by acetylglutamate kinase: argB (GT370_07045).
(3) N-Acetyl-L-glutamate 5-phosphate => N-Acetyl-L-glutamate 5-semialdehyde. N-Acetyl-L-glutamate 5-semialdehyde + Orthophosphate + NADP+ <=> N-Acetyl-L-glutamate 5-phosphate + NADPH + H+ (R03443, EC 1.2.1.38). Catalysed by N-acetyl-gamma-glutamyl-phosphate reductase: argC (GT370_02635).
(4) N-Acetyl-L-glutamate 5-semialdehyde => N-Acetylornithine. N-Acetylornithine + 2-Oxoglutarate <=> N-Acetyl-L-glutamate 5-semialdehyde + L-Glutamate (R02283, EC 2.6.1.11). Catalysed by acetylornithine/N-succinyldiaminopimelate aminotransferase: GT370_17145.
(5) N-Acetylornithine => L-Ornithine. N-Acetylornithine + H2O <=> Acetate + L-Ornithine (R00669, EC 3.5.1.16). Catalysed by acetylornithine deacetylase: argE (GT370_08250). Alternatively: N-Acetylornithine + L-Glutamate <=> L-Ornithine + N-Acetyl-L-glutamate (R02282, EC 2.3.1.35). Catalysed by glutamate N-acetyltransferase / amino-acid N-acetyltransferase: argJ.

[Arginine biosynthesis, glutamate => acetylcitrulline => arginine (module M00845, partly present)]
(1) L-Glutamate => N-Acetyl-L-glutamate. Reaction R00259 (argJ), as in step 1 of module M00028.
(2) N-Acetyl-L-glutamate => N-Acetyl-L-glutamate 5-phosphate. Reaction R02649 (argB), as in step 2 of module M00028.
(3) N-Acetyl-L-glutamate 5-phosphate => N-Acetyl-L-glutamate 5-semialdehyde. Reaction R03443 (argC), as in step 3 of module M00028.
(4) N-Acetyl-L-glutamate 5-semialdehyde => N-Acetylornithine. Reaction R02283 (GT370_17145), as in step 4 of module M00028.
(5) N-Acetylornithine + Carbamoyl phosphate => N-Acetyl-L-citrulline. Reaction R07245. No gene is listed for this step.
(6) N-Acetyl-L-citrulline => L-Citrulline. N-Acetyl-L-citrulline + H2O <=> Acetate + L-Citrulline (R09107, EC 3.5.1.16). Catalysed by acetylornithine deacetylase: argE.
(7) L-Citrulline + L-Aspartate => N-(L-Arginino)succinate. Reaction R01954. No gene is listed for this step.
(8) N-(L-Arginino)succinate => L-Arginine + Fumarate. N-(L-Arginino)succinate <=> Fumarate + L-Arginine (R01086, EC 4.3.2.1). Catalysed by argininosuccinate lyase: argH (GT370_02605).

[Further reactions]
Ammonia => L-Glutamine. ATP + L-Glutamate + Ammonia <=> ADP + Orthophosphate + L-Glutamine (R00253, EC 6.3.1.2). Catalysed by glutamine synthetase: GT370_07620, GT370_16210, glnA (GT370_16745).
L-Glutamine => Carbamoyl phosphate. 2 ATP + L-Glutamine + HCO3- + H2O <=> 2 ADP + Orthophosphate + L-Glutamate + Carbamoyl phosphate (R00575, EC 6.3.5.5). Catalysed by carbamoyl-phosphate synthase large subunit: carB (GT370_01250).
L-Glutamate <=> Ammonia. L-Glutamate + NAD+ + H2O <=> 2-Oxoglutarate + Ammonia + NADH + H+ (R00243, EC 1.4.1.3). Catalysed by glutamate dehydrogenase (NAD(P)+): GT370_16060.
L-Glutamate <=> Ammonia. L-Glutamate + NADP+ + H2O <=> 2-Oxoglutarate + Ammonia + NADPH + H+ (R00248, EC 1.4.1.3). Catalysed by glutamate dehydrogenase (NAD(P)+): GT370_16060.
L-Glutamine => Ammonia. L-Glutamine + H2O <=> L-Glutamate + Ammonia (R00256, EC 3.5.1.2, 6.3.5.5). Catalysed by carbamoyl-phosphate synthase large subunit: carB; phosphoribosylformylglycinamidine synthase subunit PurQ / glutaminase: purQ (GT370_02005).
Urea-1-carboxylate => CO2. Urea-1-carboxylate + H2O <=> 2 CO2 + 2 Ammonia (R00005, EC 3.5.1.54). Catalysed by allophanate hydrolase: atzF (GT370_14750).
Urea => Ammonia + HCO3-. Urea + 2 H2O <=> HCO3- + 2 Ammonia (R13420, EC 3.5.1.5). Catalysed by urease subunit alpha: ureC (GT370_02810); urease subunit beta: GT370_03340; urease subunit gamma: GT370_03335; urease subunit gamma/beta: GT370_02815.
2-Oxoglutarate => L-Glutamate. L-Aspartate + 2-Oxoglutarate <=> Oxaloacetate + L-Glutamate (R00355, EC 2.6.1.1). Catalysed by aspartate aminotransferase: GT370_09385.

[Modules complete in this genome]
Ornithine biosynthesis, glutamate => ornithine (M00028)
